Organism: Corynebacterium pollutisoli. Proteins placed by automatic annotation (unreviewed entries).

Sub-pathway: CDP-diacylglycerol from sn-glycerol 3-phosphate
Step 3 of 3: phosphatidate cytidylyltransferase (EC 2.7.7.41). Genes: SAMN06295981_0529 (A0A1X7I9C9)
  a 1,2-diacyl-sn-glycero-3-phosphate + CTP + H(+) = a CDP-1,2-diacyl-sn-glycerol + diphosphate [RHEA:16229]

Pathway: CDP-diacylglycerol biosynthesis (phospholipid metabolism) in Corynebacterium pollutisoli.
